A KEGG organism pathway
Organism: Prevotella melaninogenica (Prokaryotes > Bacteria > Bacteroidota > Prevotella)
Derived from the reference map by orthology, which does not show that the pathway is active here.

[Reactions]
L-Aspartate => 4-Phospho-L-aspartate. ATP + L-Aspartate <=> ADP + 4-Phospho-L-aspartate (R00480, EC 2.7.2.4). Catalysed by aspartate kinase: HMPREF0659_A6515; bifunctional aspartokinase / homoserine dehydrogenase 1: HMPREF0659_A6944.
Pyruvate + L-Aspartate 4-semialdehyde => (2S,4S)-4-Hydroxy-2,3,4,5-tetrahydrodipicolinate. L-Aspartate 4-semialdehyde + Pyruvate <=> (2S,4S)-4-Hydroxy-2,3,4,5-tetrahydrodipicolinate + H2O (R10147, EC 4.3.3.7). Catalysed by 4-hydroxy-tetrahydrodipicolinate synthase: dapA (HMPREF0659_A6932).
(2S,4S)-4-Hydroxy-2,3,4,5-tetrahydrodipicolinate => 2,3,4,5-Tetrahydrodipicolinate. 2,3,4,5-Tetrahydrodipicolinate + NAD+ + H2O <=> (2S,4S)-4-Hydroxy-2,3,4,5-tetrahydrodipicolinate + NADH + H+ (R04198, EC 1.17.1.8). Catalysed by 4-hydroxy-tetrahydrodipicolinate reductase: dapB (HMPREF0659_A5067).
(2S,4S)-4-Hydroxy-2,3,4,5-tetrahydrodipicolinate => 2,3,4,5-Tetrahydrodipicolinate. 2,3,4,5-Tetrahydrodipicolinate + NADP+ + H2O <=> (2S,4S)-4-Hydroxy-2,3,4,5-tetrahydrodipicolinate + NADPH + H+ (R04199, EC 1.17.1.8). Catalysed by 4-hydroxy-tetrahydrodipicolinate reductase: dapB.
(S)-4-Hydroxymandelate => 4-Hydroxyphenylglyoxylate. (S)-4-Hydroxymandelate + Oxygen <=> 4-Hydroxyphenylglyoxylate + Hydrogen peroxide (R06633, EC 1.1.3.46). Catalysed by 4-hydroxymandelate oxidase: HMPREF0659_A6324.

[Other genes on the map]
asd (HMPREF0659_A6165): aspartate-semialdehyde dehydrogenase [K00133; EC 1.2.1.11]

The pathway described above: Monobactam biosynthesis - Prevotella melaninogenica
KEGG pathway pmz00261
Class: Metabolism > Biosynthesis of other secondary metabolites
